A KEGG organism pathway
Organism: Paenarthrobacter nicotinovorans (Prokaryotes > Bacteria > Actinomycetota > Paenarthrobacter)
Derived from the reference map by orthology, which does not show that the pathway is active here.

[Reaction sequence 1]
(1) Pyruvate + Thiamin diphosphate => 2-(alpha-Hydroxyethyl)thiamine diphosphate. Pyruvate + Thiamin diphosphate <=> 2-(alpha-Hydroxyethyl)thiamine diphosphate + CO2 (R00014, EC 1.2.4.1). Catalysed by pyruvate dehydrogenase E1 component: aceE (JMY29_11570), aceE (JMY29_16215).
(2) 2-(alpha-Hydroxyethyl)thiamine diphosphate + Enzyme N6-(lipoyl)lysine <=> [Dihydrolipoyllysine-residue acetyltransferase] S-acetyldihydrolipoyllysine + Thiamin diphosphate (R03270, EC 1.2.4.1). Catalysed by pyruvate dehydrogenase E1 component: aceE.
(3) [Dihydrolipoyllysine-residue acetyltransferase] S-acetyldihydrolipoyllysine <=> Acetyl-CoA + Enzyme N6-(dihydrolipoyl)lysine. Acetyl-CoA + Enzyme N6-(dihydrolipoyl)lysine <=> CoA + [Dihydrolipoyllysine-residue acetyltransferase] S-acetyldihydrolipoyllysine (R02569, EC 2.3.1.12). Catalysed by pyruvate dehydrogenase E2 component (dihydrolipoyllysine-residue acetyltransferase): sucB (JMY29_08315).
* Alternative to steps 1-3: Pyruvate => Acetyl-CoA. Pyruvate + CoA + NAD+ <=> Acetyl-CoA + CO2 + NADH + H+ (R00209, EC 1.2.1.104). Catalysed by pyruvate dehydrogenase E1 component: aceE; dihydrolipoyl dehydrogenase: lpdA (JMY29_08320); pyruvate dehydrogenase E2 component (dihydrolipoyllysine-residue acetyltransferase): sucB.
(4) Enzyme N6-(dihydrolipoyl)lysine <=> Enzyme N6-(lipoyl)lysine. Enzyme N6-(dihydrolipoyl)lysine + NAD+ <=> Enzyme N6-(lipoyl)lysine + NADH + H+ (R07618, EC 1.8.1.4). Catalysed by dihydrolipoyl dehydrogenase: lpdA.

[Further reactions]
* Phosphoenolpyruvate => Oxaloacetate. Orthophosphate + Oxaloacetate <=> H2O + Phosphoenolpyruvate + CO2 (R00345, EC 4.1.1.31). Catalysed by phosphoenolpyruvate carboxylase: ppc (JMY29_03395).
* Acetyl phosphate <=> Acetate. ATP + Acetate <=> ADP + Acetyl phosphate (R00315, EC 2.7.2.1). Catalysed by acetate kinase: JMY29_09295.
* Pyruvate <=> Phosphoenolpyruvate. ATP + Pyruvate + H2O <=> AMP + Phosphoenolpyruvate + Orthophosphate (R00199, EC 2.7.9.2). Catalysed by pyruvate, water dikinase: ppsA (JMY29_09355).
* Phosphoenolpyruvate => Pyruvate. ATP + Pyruvate <=> ADP + Phosphoenolpyruvate (R00200, EC 2.7.1.40). Catalysed by pyruvate kinase: pyk (JMY29_08760).
* Acetyl phosphate => Acetate. Acetyl phosphate + H2O <=> Acetate + Orthophosphate (R00317, EC 3.6.1.7). Catalysed by acylphosphatase: JMY29_05270.
* Acetate <=> Acetyl adenylate. ATP + Acetate <=> Diphosphate + Acetyl adenylate (R00316, EC 6.2.1.1). Catalysed by acetyl-CoA synthetase: JMY29_02330, acs (JMY29_16015).
* Acetyl adenylate <=> Acetyl-CoA. Acetyl adenylate + CoA <=> AMP + Acetyl-CoA (R00236, EC 6.2.1.1). Catalysed by acetyl-CoA synthetase: JMY29_02330, acs.
* Acetyl-CoA => Acetoacetyl-CoA. 2 Acetyl-CoA <=> CoA + Acetoacetyl-CoA (R00238, EC 2.3.1.9). Catalysed by acetyl-CoA C-acetyltransferase: JMY29_02140, JMY29_06080, JMY29_09990, JMY29_10150, JMY29_14255.
* Acetyl-CoA => (S)-Malate. (S)-Malate + CoA <=> Acetyl-CoA + H2O + Glyoxylate (R00472, EC 2.3.3.9). Catalysed by malate synthase: aceB (JMY29_03230), aceB (JMY29_16310).
* (S)-Malate <=> Pyruvate. (S)-Malate + NAD+ <=> Pyruvate + CO2 + NADH + H+ (R00214, EC 1.1.1.38). Catalysed by malate dehydrogenase (oxaloacetate-decarboxylating): JMY29_16305, JMY29_18590.
* Pyruvate => Oxaloacetate. ATP + Pyruvate + HCO3- <=> ADP + Orthophosphate + Oxaloacetate (R00344, EC 6.4.1.1). Catalysed by pyruvate carboxylase: JMY29_08010.
* Pyruvate => Acetate. Pyruvate + Ubiquinone + H2O <=> Acetate + Ubiquinol + CO2 (R03145, EC 1.2.5.1). Catalysed by pyruvate dehydrogenase (quinone): JMY29_09480.
* Acetyl-CoA => Malonyl-CoA. ATP + Acetyl-CoA + HCO3- <=> ADP + Orthophosphate + Malonyl-CoA (R00742, EC 6.4.1.2). Catalysed by acetyl-CoA/propionyl-CoA/long-chain acyl-CoA carboxylase, biotin carboxylase, biotin carboxyl carrier protein: JMY29_00290, JMY29_06615.
* Acetyl-CoA => alpha-Isopropylmalate. alpha-Isopropylmalate + CoA <=> Acetyl-CoA + 3-Methyl-2-oxobutanoic acid + H2O (R01213, EC 2.3.3.13). Catalysed by 2-isopropylmalate synthase: leuA (JMY29_10575).
* Phosphoenolpyruvate => Pyruvate. Nucleoside triphosphate + Pyruvate <=> NDP + Phosphoenolpyruvate (R02320, EC 2.7.1.40). Catalysed by pyruvate kinase: pyk.
* Oxaloacetate <=> Phosphoenolpyruvate. GTP + Oxaloacetate <=> GDP + Phosphoenolpyruvate + CO2 (R00431, EC 4.1.1.32). Catalysed by phosphoenolpyruvate carboxykinase (GTP): JMY29_03700.
* Oxaloacetate <=> Phosphoenolpyruvate. ITP + Oxaloacetate <=> IDP + Phosphoenolpyruvate + CO2 (R00726, EC 4.1.1.32). Catalysed by phosphoenolpyruvate carboxykinase (GTP): JMY29_03700.
* (S)-Malate <=> Fumarate. (S)-Malate <=> Fumarate + H2O (R01082, EC 4.2.1.2). Catalysed by fumarate hydratase, class II: JMY29_06180.
* (S)-Malate <=> Oxaloacetate. (S)-Malate + FAD <=> Oxaloacetate + FADH2 (R01257, EC 1.1.5.4). Catalysed by malate dehydrogenase (quinone): JMY29_12010.
* (S)-Lactate => Pyruvate. (S)-Lactate + 2 Ferricytochrome c <=> Pyruvate + 2 Ferrocytochrome c + 2 H+ (R00196, EC 1.1.2.3). Catalysed by L-lactate dehydrogenase (cytochrome): JMY29_15860.
* Ethanol <=> Acetaldehyde. Ethanol + NADP+ <=> Acetaldehyde + NADPH + H+ (R00746, EC 1.1.1.2). Catalysed by alcohol dehydrogenase (NADP+): JMY29_09590, JMY29_12545.
* Acetaldehyde <=> Acetate. Acetaldehyde + NAD+ + H2O <=> Acetate + NADH + H+ (R00710, EC 1.2.1.3). Catalysed by aldehyde dehydrogenase (NAD+): JMY29_09545.
* Acetaldehyde <=> Acetate. Acetaldehyde + NADP+ + H2O <=> Acetate + NADPH + H+ (R00711, EC 1.2.1.-). Catalysed by aldehyde dehydrogenase: JMY29_14795.
* Ethanol <=> Acetaldehyde. Ethanol + NAD+ <=> Acetaldehyde + NADH + H+ (R00754, EC 1.1.1.1). Catalysed by alcohol dehydrogenase, propanol-preferring: adhP (JMY29_14790).
* (R)-S-Lactoylglutathione => (R)-Lactate. (R)-S-Lactoylglutathione + H2O <=> Glutathione + (R)-Lactate (R01736, EC 3.1.2.6). Catalysed by hydroxyacylglutathione hydrolase: JMY29_14890.

[Compounds on the reference map, across all species]
Pyruvate; Acetyl-CoA; Acetate; Oxaloacetate; Succinate; Formate; Thiamin diphosphate; Phosphoenolpyruvate; Malonyl-CoA; Acetaldehyde; Fumarate; (S)-Malate; (S)-Lactate; Acetyl phosphate; (R)-Lactate; Acetoacetyl-CoA; (S)-Lactaldehyde; Ethanol; Methylglyoxal; (R)-Lactaldehyde; (R)-2-Hydroxybutane-1,2,4-tricarboxylate; (R)-2-Ethylmalate; alpha-Isopropylmalate; Acetylenedicarboxylate; (R)-S-Lactoylglutathione; 2-Hydroxyethylenedicarboxylate; 2-(alpha-Hydroxyethyl)thiamine diphosphate; Acetyl adenylate; 2-Propylmalate; Enzyme N6-(lipoyl)lysine; Enzyme N6-(dihydrolipoyl)lysine; [Dihydrolipoyllysine-residue acetyltransferase] S-acetyldihydrolipoyllysine

This pathway is Pyruvate metabolism - Paenarthrobacter nicotinovorans.
KEGG pathway pnv00620
Class: Metabolism > Carbohydrate metabolism

[Modules complete in this genome]
* Pyruvate oxidation, pyruvate => acetyl-CoA (M00307)

[Related pathways]
* Glycolysis / Gluconeogenesis; Citrate cycle (TCA cycle); Fatty acid biosynthesis; Alanine, aspartate and glutamate metabolism; Glycine, serine and threonine metabolism; Valine, leucine and isoleucine biosynthesis; Lysine biosynthesis; Glyoxylate and dicarboxylate metabolism; Propanoate metabolism; Butanoate metabolism; Nicotinate and nicotinamide metabolism
